# Protein modification > glycosylation > N-linked glycosylation > complex N-glycan maturation > class-I glucosidase I

Organism: Fragaria vesca
Source: MapMan bin assignment (PLAZA 5.0)

Genes assigned to this bin (1):
- FvH4_4g23960

Identifier: 18.1.1.6.1
Parent bin: Protein modification > glycosylation > N-linked glycosylation > complex N-glycan maturation
